Protein homeostasis > ubiquitin-proteasome system > 26S proteasome > 19S regulatory particle > base subcomplex
Oryza sativa Japonica Group, MapMan bin assignment (MapMan store resource 541)

Identifier: 19.2.5.2.1
Parent bin: Protein homeostasis > ubiquitin-proteasome system > 26S proteasome > 19S regulatory particle
Child terms with annotated genes: Protein homeostasis > ubiquitin-proteasome system > 26S proteasome > 19S regulatory particle > base subcomplex > regulatory component RPT1 (2); Protein homeostasis > ubiquitin-proteasome system > 26S proteasome > 19S regulatory particle > base subcomplex > regulatory component RPN13 (1); Protein homeostasis > ubiquitin-proteasome system > 26S proteasome > 19S regulatory particle > base subcomplex > regulatory component RPT2 (2); Protein homeostasis > ubiquitin-proteasome system > 26S proteasome > 19S regulatory particle > base subcomplex > regulatory component RPT3 (1); Protein homeostasis > ubiquitin-proteasome system > 26S proteasome > 19S regulatory particle > base subcomplex > regulatory component RPT4 (2); Protein homeostasis > ubiquitin-proteasome system > 26S proteasome > 19S regulatory particle > base subcomplex > regulatory component RPT5 (2); Protein homeostasis > ubiquitin-proteasome system > 26S proteasome > 19S regulatory particle > base subcomplex > regulatory component RPT6 (2); Protein homeostasis > ubiquitin-proteasome system > 26S proteasome > 19S regulatory particle > base subcomplex > regulatory component RPN1 (3); Protein homeostasis > ubiquitin-proteasome system > 26S proteasome > 19S regulatory particle > base subcomplex > regulatory component RPN2 (2); Protein homeostasis > ubiquitin-proteasome system > 26S proteasome > 19S regulatory particle > base subcomplex > regulatory component RPN10 (2)

Protein homeostasis > ubiquitin-proteasome system > 26S proteasome > 19S regulatory particle > base subcomplex > regulatory component RPT1 (2):
- LOC4340376 (26S proteasome regulatory subunit 7A-like)
- LOC4330943 (26S proteasome regulatory subunit 7A-like)

Protein homeostasis > ubiquitin-proteasome system > 26S proteasome > 19S regulatory particle > base subcomplex > regulatory component RPN13 (1):
LOC4339809

Protein homeostasis > ubiquitin-proteasome system > 26S proteasome > 19S regulatory particle > base subcomplex > regulatory component RPT2 (2):
LOC4344373, LOC4332553

Protein homeostasis > ubiquitin-proteasome system > 26S proteasome > 19S regulatory particle > base subcomplex > regulatory component RPT3 (1):
LOC4329182

Protein homeostasis > ubiquitin-proteasome system > 26S proteasome > 19S regulatory particle > base subcomplex > regulatory component RPT4 (2):
LOC4328642, LOC4341487

Protein homeostasis > ubiquitin-proteasome system > 26S proteasome > 19S regulatory particle > base subcomplex > regulatory component RPT5 (2):
LOC4331050, LOC4340276

Protein homeostasis > ubiquitin-proteasome system > 26S proteasome > 19S regulatory particle > base subcomplex > regulatory component RPT6 (2):
- LOC4328674 (26S proteasome regulatory subunit 8 homolog A)
- LOC4341448 (26S proteasome regulatory subunit 8 homolog A)

Protein homeostasis > ubiquitin-proteasome system > 26S proteasome > 19S regulatory particle > base subcomplex > regulatory component RPN1 (3):
- LOC4346741 (26S proteasome non-ATPase regulatory subunit 2 homolog A)
- LOC4328287 (26S proteasome non-ATPase regulatory subunit 2 homolog A)
- LOC4341960 (26S proteasome non-ATPase regulatory subunit 2 homolog A)

Protein homeostasis > ubiquitin-proteasome system > 26S proteasome > 19S regulatory particle > base subcomplex > regulatory component RPN2 (2):
- LOC4336931 (26S proteasome non-ATPase regulatory subunit 1 homolog A-like)
- LOC4344971 (26S proteasome non-ATPase regulatory subunit 1 homolog A)

Protein homeostasis > ubiquitin-proteasome system > 26S proteasome > 19S regulatory particle > base subcomplex > regulatory component RPN10 (2):
LOC4332222, LOC4348083
